A KEGG organism pathway
Organism: Glaciecola sp. 4H-3-7+YE-5 (Prokaryotes > Bacteria > other Gammaproteobacteria > Glaciecola)
Genes are placed on KEGG's reference pathway by orthology. The organism may not use every step.

Interactions and regulation (reference wiring, genes placed by orthology):
- Key: -> activation, -| inhibition, => induced expression, =| repressed expression, --- binding, -+- dissociation, ..> indirect effect, -/- lost interaction, ... state change.
- Glaag_3166 [iscS] -> Glaag_2041 [TST]
- Glaag_3166 [iscS] -> Glaag_4239 [tusA]
- Glaag_4239 [tusA] -> Glaag_2502 [tusD]
- Glaag_2502 [tusD] -> Glaag_2503 [tusC]; Glaag_2505 [tusE]
- Glaag_2505 [tusE] -> Glaag_1987 [mnmA] (binding/association)
- Glaag_2110 [moaD] --- Glaag_1914 [moeB]/Glaag_2309 [moeZR]
- Glaag_2110 [moaD] -> Glaag_2111 [MOCS2B]
- Glaag_3166 [iscS] -> Glaag_1914 [moeB]/Glaag_2309 [moeZR]
- Glaag_2504 [tusB] -> Glaag_2503 [tusC]

Genes:
- Glaag_3166: cysteine desulfurase IscS [K04487; EC 2.8.1.7]
- Glaag_2041: Rhodanese domain protein [K01011; EC 2.8.1.1, 2.8.1.2]
- Glaag_4239: SirA-like domain-containing protein [K04085; EC 2.8.1.-]
- Glaag_2504: sulfur relay protein TusB/DsrH [K07237]
- Glaag_2503: sulfur relay protein TusC/DsrF [K07236]
- Glaag_2502: sulfur relay protein TusD/DsrE [K07235; EC 2.8.1.-]
- Glaag_2505: sulfur relay protein, TusE/DsrC/DsvC family [K11179; EC 2.8.1.-]
- Glaag_1987: tRNA (5-methylaminomethyl-2-thiouridylate)-methyltransferase [K00566; EC 2.8.1.13]
- Glaag_2111: molybdopterin biosynthesis MoaE protein [K03635; EC 2.8.1.12]
- Glaag_2106: molybdenum cofactor biosynthesis protein A [K03639; EC 4.1.99.22]
- Glaag_2110: molybdopterin converting factor, subunit 1 [K03636]
- Glaag_1914: UBA/THIF-type NAD/FAD binding protein [K21029; EC 2.7.7.80]
- Glaag_2309: UBA/THIF-type NAD/FAD binding protein [K21147; EC 2.7.7.80, 2.7.7.-, 2.8.1.11, 2.8.1.-]
- Glaag_2109: molybdenum cofactor biosynthesis protein C [K03637; EC 4.6.1.17]
- Glaag_2108: molybdenum cofactor biosynthesis protein B [K03638; EC 2.7.7.75]
- Glaag_2312: thiamine biosynthesis protein ThiS [K03154]

The pathway described above: Sulfur relay system - Glaciecola sp. 4H-3-7+YE-5
KEGG pathway gag04122
Class: Genetic Information Processing > Folding, sorting and degradation
